Organism: Petunia axillaris
Source: MapMan bin assignment (PLAZA 5.0)

Genes assigned to this bin (4):
Peaxi162Scf00050g00169, Peaxi162Scf00220g00110, Peaxi162Scf01333g00148, Peaxi162Scf00973g00316

MapMan bin: Chromatin organisation > DNA methylation > RNA-directed DNA methylation (RdDM) pathway > siRNA-integrating factor (AGO)
Identifier: 12.5.1.13
Parent bin: Chromatin organisation > DNA methylation > RNA-directed DNA methylation (RdDM) pathway
